Organism: Carpinus fangiana
Source: MapMan bin assignment (PLAZA 5.0)

Genes assigned to this bin (1):
- Cfa014774

MapMan bin: Protein biosynthesis > translation initiation > mRNA loading > eIF-iso4F unwinding complex > component eIF-iso4E
Identifier: 17.4.2.4.1
Parent bin: Protein biosynthesis > translation initiation > mRNA loading > eIF-iso4F unwinding complex
